A KEGG organism pathway
Organism: Arthrobacter agilis (Prokaryotes > Bacteria > Actinomycetota > Arthrobacter)
Genes are placed on KEGG's reference pathway by orthology. The organism may not use every step.
Only part of this genome's gene assignments is listed here.

## Reaction sequence 1 (genes listed for only part of it)
1) 3,4-Dihydroxyphenylacetate <=> 2-Hydroxy-5-carboxymethylmuconate semialdehyde. Reaction R03303.
2) 2-Hydroxy-5-carboxymethylmuconate semialdehyde <=> 5-Carboxymethyl-2-hydroxymuconate. 2-Hydroxy-5-carboxymethylmuconate semialdehyde + NAD+ + H2O <=> 5-Carboxymethyl-2-hydroxymuconate + NADH + H+ (R04418, EC 1.2.1.60). Catalysed by 5-carboxymethyl-2-hydroxymuconic-semialdehyde dehydrogenase: amnC (NCTC2676_1_02910).
3) 5-Carboxymethyl-2-hydroxymuconate => 5-Carboxy-2-oxohept-3-enedioate. Reaction R04379.
4) 5-Carboxy-2-oxohept-3-enedioate => 2-Hydroxyhepta-2,4-dienedioate. 5-Carboxy-2-oxohept-3-enedioate <=> 2-Hydroxyhepta-2,4-dienedioate + CO2 (R04380, EC 4.1.1.68). Catalysed by 5-oxopent-3-ene-1,2,5-tricarboxylate decarboxylase / 2-hydroxyhepta-2,4-diene-1,7-dioate isomerase: hpcE (NCTC2676_1_02908).
5) 2-Hydroxyhepta-2,4-dienedioate <=> 2-Oxohept-3-enedioate. 2-Oxohept-3-enedioate <=> 2-Hydroxyhepta-2,4-dienedioate (R04134, EC 5.3.3.-). Catalysed by 5-oxopent-3-ene-1,2,5-tricarboxylate decarboxylase / 2-hydroxyhepta-2,4-diene-1,7-dioate isomerase: hpcE.

## Further reactions
L-Tyrosine <=> 3-(4-Hydroxyphenyl)pyruvate. L-Tyrosine + 2-Oxoglutarate <=> 3-(4-Hydroxyphenyl)pyruvate + L-Glutamate (R00734, EC 2.6.1.1, 2.6.1.9). Catalysed by aspartate aminotransferase: aspC_1 (NCTC2676_1_00952), NCTC2676_1_02351; histidinol-phosphate aminotransferase: hisC (NCTC2676_1_00990), pat (NCTC2676_1_02890).
2-Hydroxyhepta-2,4-dienedioate => 2,4-Dihydroxyhept-2-enedioate. 2-Hydroxyhepta-2,4-dienedioate + H2O <=> 2,4-Dihydroxyhept-2-enedioate (R06897, EC 4.2.1.-). Catalysed by 2-oxo-hept-3-ene-1,7-dioate hydratase: mhpD (NCTC2676_1_02912).
2,4-Dihydroxyhept-2-enedioate => Succinate semialdehyde. Succinate semialdehyde + Pyruvate <=> 2,4-Dihydroxyhept-2-enedioate (R01647, EC 4.1.2.52). Catalysed by 4-hydroxy-2-oxoheptanedioate aldolase: garL (NCTC2676_1_02261), hpcH (NCTC2676_1_02913).
Succinate semialdehyde => Succinate. Succinate semialdehyde + NAD+ + H2O <=> Succinate + NADH + H+ (R00713, EC 1.2.1.16). Catalysed by succinate-semialdehyde dehydrogenase / glutarate-semialdehyde dehydrogenase: gabD (NCTC2676_1_00789).
Succinate semialdehyde => Succinate. Succinate semialdehyde + NADP+ + H2O <=> Succinate + NADPH + H+ (R00714, EC 1.2.1.16, 1.2.1.79). Catalysed by succinate-semialdehyde dehydrogenase / glutarate-semialdehyde dehydrogenase: gabD.
2-Oxohept-3-enedioate => 2,4-Dihydroxyhept-2-enedioate. 2-Oxohept-3-enedioate + H2O <=> 2,4-Dihydroxyhept-2-enedioate (R04132, EC 4.2.1.-). Catalysed by 2-oxo-hept-3-ene-1,7-dioate hydratase: mhpD.
3,4-Dihydroxyphenylethyleneglycol <=> 3,4-Dihydroxymandelaldehyde. 3,4-Dihydroxyphenylethyleneglycol + NAD+ <=> 3,4-Dihydroxymandelaldehyde + NADH + H+ (R04880, EC 1.1.1.1). Catalysed by alcohol dehydrogenase: NCTC2676_1_00235.

This pathway is Tyrosine metabolism - Arthrobacter agilis.
KEGG pathway aagi00350
Class: Metabolism > Amino acid metabolism
